A KEGG organism pathway
Organism: Fructilactobacillus ixorae (Prokaryotes > Bacteria > Bacilli > Fructilactobacillus)
Genes are placed on KEGG's reference pathway by orthology. The organism may not use every step.

[Reaction sequence 1]
1. L-Aspartate => 4-Phospho-L-aspartate. ATP + L-Aspartate <=> ADP + 4-Phospho-L-aspartate (R00480, EC 2.7.2.4). Catalysed by aspartate kinase: M8332_00270.
2. 4-Phospho-L-aspartate => L-Aspartate 4-semialdehyde. L-Aspartate 4-semialdehyde + Orthophosphate + NADP+ <=> 4-Phospho-L-aspartate + NADPH + H+ (R02291, EC 1.2.1.11). Catalysed by aspartate-semialdehyde dehydrogenase: M8332_00300.
3. L-Aspartate 4-semialdehyde => (2S,4S)-4-Hydroxy-2,3,4,5-tetrahydrodipicolinate. L-Aspartate 4-semialdehyde + Pyruvate <=> (2S,4S)-4-Hydroxy-2,3,4,5-tetrahydrodipicolinate + H2O (R10147, EC 4.3.3.7). Catalysed by 4-hydroxy-tetrahydrodipicolinate synthase: dapA (M8332_00290).
4. (2S,4S)-4-Hydroxy-2,3,4,5-tetrahydrodipicolinate => 2,3,4,5-Tetrahydrodipicolinate. 2,3,4,5-Tetrahydrodipicolinate + NAD+ + H2O <=> (2S,4S)-4-Hydroxy-2,3,4,5-tetrahydrodipicolinate + NADH + H+ (R04198, EC 1.17.1.8). Catalysed by 4-hydroxy-tetrahydrodipicolinate reductase: dapB (M8332_00295). Alternatively: 2,3,4,5-Tetrahydrodipicolinate + NADP+ + H2O <=> (2S,4S)-4-Hydroxy-2,3,4,5-tetrahydrodipicolinate + NADPH + H+ (R04199, EC 1.17.1.8). Catalysed by 4-hydroxy-tetrahydrodipicolinate reductase: dapB.
5. 2,3,4,5-Tetrahydrodipicolinate => N-Acetyl-L-2-amino-6-oxopimelate. 2,3,4,5-Tetrahydrodipicolinate + Acetyl-CoA + H2O <=> N-Acetyl-L-2-amino-6-oxopimelate + CoA (R04364, EC 2.3.1.89). Catalysed by tetrahydrodipicolinate N-acetyltransferase: dapD (M8332_00280).
6. N-Acetyl-L-2-amino-6-oxopimelate => N6-Acetyl-LL-2,6-diaminoheptanedioate. N6-Acetyl-LL-2,6-diaminoheptanedioate + 2-Oxoglutarate <=> N-Acetyl-L-2-amino-6-oxopimelate + L-Glutamate (R04467, EC 2.6.1.-). Catalysed by aminotransferase: M8332_04200, M8332_05335.
7. N6-Acetyl-LL-2,6-diaminoheptanedioate <=> LL-2,6-Diaminoheptanedioate. N6-Acetyl-LL-2,6-diaminoheptanedioate + H2O <=> Acetate + LL-2,6-Diaminoheptanedioate (R02733, EC 3.5.1.47). Catalysed by N-acetyldiaminopimelate deacetylase: M8332_00285.
8. LL-2,6-Diaminoheptanedioate <=> meso-2,6-Diaminoheptanedioate (R02735, EC 5.1.1.7). Catalysed by diaminopimelate epimerase: dapF (M8332_00265).
9. meso-2,6-Diaminoheptanedioate => L-Lysine. meso-2,6-Diaminoheptanedioate <=> L-Lysine + CO2 (R00451, EC 4.1.1.20). Catalysed by diaminopimelate decarboxylase: lysA (M8332_00275).

[Further reactions]
- 2-Oxoadipate <=> L-2-Aminoadipate. L-2-Aminoadipate + 2-Oxoglutarate <=> 2-Oxoadipate + L-Glutamate (R01939, EC 2.6.1.39). Catalysed by 2-aminoadipate transaminase: M8332_06080.
- N-Succinyl-LL-2,6-diaminoheptanedioate => LL-2,6-Diaminoheptanedioate. N-Succinyl-LL-2,6-diaminoheptanedioate + H2O <=> Succinate + LL-2,6-Diaminoheptanedioate (R02734, EC 3.5.1.18). Catalysed by succinyl-diaminopimelate desuccinylase: M8332_02155, M8332_02175, M8332_04100.
- meso-2,6-Diaminoheptanedioate => UDP-N-acetylmuramoyl-L-alanyl-gamma-D-glutamyl-meso-2,6-diaminopimelate. ATP + UDP-N-acetylmuramoyl-L-alanyl-D-glutamate + meso-2,6-Diaminoheptanedioate <=> ADP + Orthophosphate + UDP-N-acetylmuramoyl-L-alanyl-gamma-D-glutamyl-meso-2,6-diaminopimelate (R02788, EC 6.3.2.13). Catalysed by UDP-N-acetylmuramoyl-L-alanyl-D-glutamate--2,6-diaminopimelate ligase: M8332_02920.
- UDP-N-acetylmuramoyl-L-alanyl-gamma-D-glutamyl-meso-2,6-diaminopimelate => UDP-N-acetylmuramoyl-L-alanyl-D-glutamyl-6-carboxy-L-lysyl-D-alanyl-D-alanine. ATP + UDP-N-acetylmuramoyl-L-alanyl-gamma-D-glutamyl-meso-2,6-diaminopimelate + D-Alanyl-D-alanine <=> ADP + Orthophosphate + UDP-N-acetylmuramoyl-L-alanyl-D-glutamyl-6-carboxy-L-lysyl-D-alanyl-D-alanine (R04617, EC 6.3.2.10). Catalysed by UDP-N-acetylmuramoyl-tripeptide--D-alanyl-D-alanine ligase: M8332_01400.

The pathway described above: Lysine biosynthesis - Fructilactobacillus ixorae
KEGG pathway fix00300
Class: Metabolism > Amino acid metabolism

[Modules complete in this genome]
- Lysine biosynthesis, acetyl-DAP pathway, aspartate => lysine (M00525)
